One subsystem of EMBL GEMs Microscilla marina ATCC 23134, a genome-scale metabolic model of Microscilla marina ATCC 23134: 10 reactions and 1 gene.
The model file names no subsystems; reactions are grouped by the subsystem or pathway that their identifiers have in BiGG, VMH, KEGG or MetaCyc, so a group may be only a fragment of its pathway.

1. FASm220
   3 H+ + (S)-Methylmalonyl-CoA + 2 NADPH + Arachidic acid → CO2 + CoA + H2O + 2 NADP+ + Methyl behenic acid  (cytosol)
   Genes: WP_002693874.1

2. FASm240
   3 H+ + (S)-Methylmalonyl-CoA + 2 NADPH + Methyl behenic acid → CO2 + CoA + H2O + 2 NADP+ + Dimethyl lignoceric acid  (cytosol)
   Genes: WP_002693874.1

3. FASm260
   3 H+ + (S)-Methylmalonyl-CoA + 2 NADPH + Dimethyl lignoceric acid → CO2 + CoA + H2O + 2 NADP+ + Tri-methyl hexacosanoate  (cytosol)
   Genes: WP_002693874.1

4. FASm280
   3 H+ + (S)-Methylmalonyl-CoA + 2 NADPH + Tri-methyl hexacosanoate → CO2 + CoA + H2O + 2 NADP+ + Tetra-methyl octacosanoate  (cytosol)
   Genes: WP_002693874.1

5. PDIMAS
   2 H+ + 2 Tetra-methyl octacosanoate + Phthiocerol A → 2 H2O + Phthiocerol dimycocerosate A (Mtb)  (cytosol)

6. GGLUCT2
   5 L Glutamyl L alanine → L-Alanine + 5-Oxoproline  (cytosol)

7. PREPTHS
   14 H+ + 2 Malonyl-CoA + 2 (S)-Methylmalonyl-CoA + 10 NADPH + Eicosanoyl-ACP (n-C20:0) → 2 CO2 + 4 CoA + 5 H2O + 10 NADP+ + Phthiocerol precursor bound ACP  (cytosol)

8. PREPHACPH
   H2O + Phthiocerol precursor bound ACP → Acyl carrier protein + H+ + Phthiocerol precursor  (cytosol)

9. PHTHDLS
   H+ + Phthiocerol precursor → CO2 + Phthiodolone  (cytosol)

10. PHTHS
   S-Adenosyl-L-methionine + NADPH + Phthiodolone → S-Adenosyl-L-homocysteine + NADP+ + Phthiocerol A  (cytosol)

Subsystem: Membrane Metabolism